A KEGG organism pathway
Organism: Desulfovibrio legallii GTC18478
Genes are placed on KEGG's reference pathway by orthology. The organism may not use every step.
Only part of this genome's gene assignments is listed here.

## Reactions
- Glycine => Ammonia. Glycine + Tetrahydrofolate + NAD+ <=> 5,10-Methylenetetrahydrofolate + Ammonia + CO2 + NADH + H+ (R01221, EC 1.4.1.27). Catalysed by glycine cleavage system T protein (aminomethyltransferase): gcvT (GTC18478_13850).
- Glycolaldehyde <=> Glycolate. Glycolaldehyde + NAD+ + H2O <=> Glycolate + NADH + H+ (R01333, EC 1.2.1.21). Catalysed by lactaldehyde dehydrogenase / glycolaldehyde dehydrogenase: aldA (GTC18478_04820).
- Acetate => Acetyl-CoA. ATP + Acetate + CoA <=> AMP + Diphosphate + Acetyl-CoA (R00235, EC 6.2.1.1). Catalysed by acetyl-CoA synthetase: acs (GTC18478_05150).

Name of this pathway: Glyoxylate and dicarboxylate metabolism - Desulfovibrio legallii GTC18478
KEGG pathway dlg00630
Class: Metabolism > Carbohydrate metabolism
